Organism: Clostridium luticellarii. Proteins placed by automatic annotation (unreviewed entries).

Member: glycerol-3-phosphate dehydrogenase [NAD(P)(+)] (EC 1.1.1.94); glycerol-3-phosphate dehydrogenase (NAD(+)) (EC 1.1.1.8). Genes: gpsA (CLLU_05440, A0A2T0BRE7)
  sn-glycerol 3-phosphate + NAD(+) = dihydroxyacetone phosphate + NADH + H(+) [RHEA:11092]
  sn-glycerol 3-phosphate + NADP(+) = dihydroxyacetone phosphate + NADPH + H(+) [RHEA:11096]

Pathway: glycerophospholipid metabolism (membrane lipid metabolism) in Clostridium luticellarii.
